L-isoleucine biosynthesis in Pedobacter westerhofensis

Class: Amino-acid biosynthesis. Proteins placed by automatic annotation (unreviewed entries).

Sub-pathway: 2-oxobutanoate from L-threonine
Step 1 of 1: threonine ammonia-lyase (EC 4.3.1.19). Genes: ilvA (SAMN06265348_11080, A0A521F4T2)
  L-threonine = 2-oxobutanoate + NH4(+) [RHEA:22108]

Sub-pathway: L-isoleucine from 2-oxobutanoate
Step 1 of 4: acetolactate synthase (EC 2.2.1.6). Genes: SAMN06265348_11073 (A0A521F335), SAMN06265348_11072 (A0A521F364)
  2 pyruvate + H(+) = (2S)-2-acetolactate + CO2 [RHEA:25249]
Step 2 of 4: ketol-acid reductoisomerase (NADP(+)) (EC 1.1.1.86); ketol-acid reductoisomerase [NAD(P)(+)] (EC 1.1.1.383). Genes: ilvC (SAMN06265348_11074, A0A521F313)
  (2R)-2,3-dihydroxy-3-methylbutanoate + NADP(+) = (2S)-2-acetolactate + NADPH + H(+) [RHEA:22068]
  (2R,3R)-2,3-dihydroxy-3-methylpentanoate + NADP(+) = (S)-2-ethyl-2-hydroxy-3-oxobutanoate + NADPH + H(+) [RHEA:13493]
Step 3 of 4: dihydroxy-acid dehydratase (EC 4.2.1.9). Genes: ilvD (SAMN06265348_11071, A0A521F315)
  (2R,3R)-2,3-dihydroxy-3-methylpentanoate = (S)-3-methyl-2-oxopentanoate + H2O [RHEA:27694]
  (2R)-2,3-dihydroxy-3-methylbutanoate = 3-methyl-2-oxobutanoate + H2O [RHEA:24809]
Step 4 of 4: branched-chain-amino-acid transaminase (EC 2.6.1.42). Genes: SAMN06265348_10882 (A0A521EGP3), ilvE (SAMN06265348_11070, A0A521F2Y3)
  L-leucine + 2-oxoglutarate = 4-methyl-2-oxopentanoate + L-glutamate [RHEA:18321]
  L-valine + 2-oxoglutarate = 3-methyl-2-oxobutanoate + L-glutamate [RHEA:24813]
  L-isoleucine + 2-oxoglutarate = (S)-3-methyl-2-oxopentanoate + L-glutamate [RHEA:24801]
Step 4 of 4: branched-chain-amino-acid transaminase (EC 2.6.1.42). Genes: SAMN06265348_101263 (A0A521AK01)
  L-isoleucine + 2-oxoglutarate = (S)-3-methyl-2-oxopentanoate + L-glutamate [RHEA:24801]
  L-valine + 2-oxoglutarate = 3-methyl-2-oxobutanoate + L-glutamate [RHEA:24813]
  L-leucine + 2-oxoglutarate = 4-methyl-2-oxopentanoate + L-glutamate [RHEA:18321]
